L-proline degradation into L-glutamate in Stachybotrys chlorohalonatus IBT 40285

Class: Amino-acid degradation. Proteins placed by automatic annotation (unreviewed entries).

Sub-pathway: L-glutamate from L-proline
Step 2 of 2: L-glutamate gamma-semialdehyde dehydrogenase (EC 1.2.1.88). Genes: S40285_00858 (A0A084QJT1)
  L-glutamate 5-semialdehyde + NAD(+) + H2O = L-glutamate + NADH + 2 H(+) [RHEA:30235]
